Pentose and glucuronate interconversions in Devosia insulae DS 56
Subsystem of EMBL GEMs Devosia insulae DS 56, a genome-scale metabolic model of Devosia insulae DS 56. It holds 3 reactions and 3 genes.
The model file names no subsystems; reactions are grouped by the subsystem or pathway that their identifiers have in BiGG, VMH, KEGG or MetaCyc, so a group may be only a fragment of its pathway.

1. Ribitol transport in via proton symporter (Rbtt2)
   H+ [extracellular space] + Ribitol [extracellular space] => H+ [cytosol] + Ribitol [cytosol]

2. Ribitol dehydrogenase (RBTDG), EC 1.1.1.56
   NAD+ + Ribitol <=> H+ + NADH + D-Ribulose  (cytosol)
   Genes: WP_069909749.1

3. RBK Dr (RBK_Dr), EC 2.7.1.16, 2.7.1.47
   ATP + D-Ribulose => ADP + H+ + D-Ribulose 5-phosphate  (cytosol)
   Genes: WP_069909748.1 or WP_084646082.1